Ube2v2
Organism: Rattus norvegicus (translated from human by orthology)
Identifier: A0A8I6AJF4

Regulation collected from pathway and interaction resources:
1. Signalling regulators without a cited paper, each activates Ube2v2: Rps6ka2, Tgfbr2 [Wang]
2. A0A0G2JSI8 regulates transcription of Ube2v2 [HTRIdb; PMID 20610535]
3. Binding partners, no direction known: A6JM14 [HPRD, SPIKE; PMID 16169070]; Bcl10 [HPRD, InnateDB; PMID 14695475]; Igsf21 [HPRD, SPIKE; PMID 16169070, 17145710]; Lrif1 [HPRD, SPIKE; PMID 16169070]; Mob4 [HPRD, SPIKE; PMID 16169070]; Ubc [BioGRID, HINT, Lit-BM-17; PMID 16518696, 11504715, 12569095, 12834344, 17218787, 27182664, 29667579]; Ube2n [BioGRID, HINT, HPRD, InnateDB, IntAct, Lit-BM-17, SPIKE; PMID 11473255, 21114314, 11460167, 11473244, 11504715, 12569095, 12834344, 12847084, 14517261, 15147900, 15749714, 16112642, 16129784, 16215985, 17964296, 18316726, 18678647, 22589545, 22679021, 25423605, 25909880, 26148049, 31638574, 32659264, 33619271, 33961781, 36142504, 16122702, 24145445, 26101372, 19549727, 27173435, 17145710]